# Bacterial chemotaxis - Xenorhabdus griffiniae
KEGG pathway xgr02030
Organism: Xenorhabdus griffiniae (Prokaryotes > Bacteria > Enterobacteria > Xenorhabdus)
Derived from the reference map by orthology, which does not show that the pathway is active here.
Only part of this genome's gene assignments is listed here.
Class: Cellular Processes > Cell motility

Interactions and regulation (reference wiring, genes placed by orthology)
* cheA activates cheY and QL128_11840 [cheB] by phosphorylation.
* QL128_11840 [cheB] activates and inhibits QL128_11855 [tsr] by demethylation.
* QL128_11855 [tsr] activates the complex of cheW + cheA.
* cheY acts indirectly on the complex of fliN + fliM + fliG.
* The complex of fliN + fliM + fliG acts indirectly on the complex of motA + motB.
* cheR activates and inhibits QL128_11855 [tsr] by methylation.
* cheZ inhibits cheY by dephosphorylation.
* fliN inhibits cheY by dephosphorylation.
* Maltose activates malE.
* D-Ribose activates rbsB.
* Dipeptide activates QL128_01060 [dppA].
* Serine activates QL128_11855 [tsr].

Genes
* cheR (QL128_11845): protein-glutamate O-methyltransferase CheR [K00575; EC 2.1.1.80]
* fliG (QL128_08320): flagellar motor switch protein FliG [K02410]
* fliM (QL128_08290): flagellar motor switch protein FliM [K02416]
* fliN (QL128_08285): flagellar motor switch protein FliN [K02417]
* motA (QL128_11875): chemotaxis protein MotA [K02556]
* motB (QL128_11870): chemotaxis protein MotB [K02557]
* cheA (QL128_11865): chemotaxis protein CheA [K03407; EC 2.7.13.3]
* cheW (QL128_11860): purine-binding chemotaxis protein CheW [K03408]
* QL128_11840: chemotaxis response regulator protein-glutamate methylesterase [K03412; EC 3.1.1.61, 3.5.1.44]
* cheY (QL128_11835): two-component system, chemotaxis family, chemotaxis protein CheY [K03413]
* cheZ (QL128_11830): chemotaxis protein CheZ [K03414]
* QL128_11855: methyl-accepting chemotaxis protein [K05874]
* malE (QL128_01730): maltose/maltodextrin transport system substrate-binding protein [K10108]
* rbsB (QL128_00175): ribose transport system substrate-binding protein [K10439]
* QL128_01060: ABC transporter substrate-binding protein [K12368]
